Lipid metabolism > lipid trafficking > endoplasmic reticulum-plastid lipid transfer > lipid trafficking cofactor (TGD4)
Carica papaya, MapMan bin assignment (PLAZA 5.0)

Identifier: 5.8.2.3
Parent bin: Lipid metabolism > lipid trafficking > endoplasmic reticulum-plastid lipid transfer

Genes assigned to this bin (1):
- Cpa.g.sc146.17
